Succinyl-CoA degradation in Aspergillus sergii

Class: Ketone metabolism. Proteins placed by automatic annotation (unreviewed entries).

Sub-pathway: acetoacetyl-CoA from succinyl-CoA
Step 1 of 1: 3-oxoacid CoA-transferase (EC 2.8.3.5). Genes: BDV39DRAFT_29557 (A0A5N6WJ39), BDV39DRAFT_183541 (A0A5N6WQ79), BDV39DRAFT_99256 (A0A5N6WZ59)
  a 3-oxo acid + succinyl-CoA = a 3-oxoacyl-CoA + succinate [RHEA:24564]
